Organism: Falcunculus frontatus. Proteins placed by automatic annotation (unreviewed entries).

Sub-pathway: XMP from IMP
Step 1 of 1: IMP dehydrogenase (EC 1.1.1.205). Genes: Impdh2 (FALFRO_R04916, A0A7K6LUU6)
  IMP + NAD(+) + H2O = XMP + NADH + H(+) [RHEA:11708]

Pathway: XMP biosynthesis via de novo pathway (purine metabolism) in Falcunculus frontatus.
